A KEGG organism pathway
Organism: Thermodesulfomicrobium sp. WS (Prokaryotes > Bacteria > Thermodesulfobacteriota > Thermodesulfomicrobium)
The steps and any description are KEGG's general ones. This genome's genes are matched to them by orthology.

## Genes
TDMWS_16870: hypothetical protein [K02342; EC 2.7.7.7]
dnaE (TDMWS_07100): DNA-directed DNA polymerase [K02337; EC 2.7.7.7]
TDMWS_14040: DNA polymerase III subunit gamma/tau [K02343; EC 2.7.7.7]
dnaB (TDMWS_12890): replicative DNA helicase [K02314; EC 5.6.2.3]
dnaG (TDMWS_12600): DNA primase [K02316; EC 2.7.7.101]
ssb (TDMWS_07420): single-stranded DNA-binding protein [K03111]
rnhA (TDMWS_06680): ribonuclease H [K03469; EC 3.1.26.4]
rnhB (TDMWS_01180): ribonuclease HII [K03470; EC 3.1.26.4]

This pathway is DNA replication - Thermodesulfomicrobium sp. WS.
KEGG pathway thew03030
Class: Genetic Information Processing > Replication and repair
